Cell wall organisation > lignin > monolignol biosynthesis > Cyt-P450 hydroxylase electron supply
Trochodendron aralioides, MapMan bin assignment (PLAZA 5.0)

Identifier: 21.6.1.10
Parent bin: Cell wall organisation > lignin > monolignol biosynthesis
Child terms with annotated genes: Cell wall organisation > lignin > monolignol biosynthesis > Cyt-P450 hydroxylase electron supply > NADPH:cytochrome P450 reductase (CPR) (6)

Cell wall organisation > lignin > monolignol biosynthesis > Cyt-P450 hydroxylase electron supply > NADPH:cytochrome P450 reductase (CPR) (6):
TAR381G0764, TAR383G0189, TAR615G0001, TAR625G0662, TAR628G0282, TAR636G1193
